Glycerophospholipid metabolism in Desulfurobacterium thermolithotrophum DSM 11699

Class: Membrane lipid metabolism. Proteins placed by automatic annotation (unreviewed entries).

Member: glycerol-3-phosphate dehydrogenase [NAD(P)(+)] (EC 1.1.1.94); glycerol-3-phosphate dehydrogenase (NAD(+)) (EC 1.1.1.8). Genes: gpsA (Dester_0902, F0S3X0)
  sn-glycerol 3-phosphate + NAD(+) = dihydroxyacetone phosphate + NADH + H(+) [RHEA:11092]
  sn-glycerol 3-phosphate + NADP(+) = dihydroxyacetone phosphate + NADPH + H(+) [RHEA:11096]
